Glutamate metabolism in Desulfitobacterium metallireducens DSM 15288 853 15A
Subsystem of EMBL GEMs Desulfitobacterium metallireducens DSM 15288 853 15A, a genome-scale metabolic model of Desulfitobacterium metallireducens DSM 15288 853 15A. It holds 3 reactions and 7 genes.
The model file names no subsystems; reactions are grouped by the subsystem or pathway that their identifiers have in BiGG, VMH, KEGG or MetaCyc, so a group may be only a fragment of its pathway.

1. Glutamine synthetase (GLNS), EC 6.3.1.2
   ATP + L-Glutamate + Ammonium -> ADP + L-Glutamine + H+ + Phosphate  (cytosol)
   Genes: WP_006715175.1 or WP_006715581.1

2. Glutamate synthase (NADPH) (GLUSy), EC 1.4.1.13
   2-Oxoglutarate + L-Glutamine + H+ + NADPH -> 2 L-Glutamate + NADP+  (cytosol)
   Genes: (WP_006715156.1 and WP_006715157.1) or (WP_006715807.1 and WP_006716989.1)

3. Glutamate dehydrogenase (NADP) (GLUDy), EC 1.4.1.4
   L-Glutamate + H2O + NADP+ <-> 2-Oxoglutarate + H+ + NADPH + Ammonium  (cytosol)
   Genes: WP_006716757.1

Genes: WP_006715175.1, WP_006715581.1, WP_006716757.1, WP_006715156.1, WP_006715157.1, WP_006715807.1, WP_006716989.1